Pathway: Novobiocin biosynthesis - Eggerthella sp. YY7918
KEGG pathway eyy00401
Organism: Eggerthella sp. YY7918 (Prokaryotes > Bacteria > Actinomycetota > Eggerthella)
Derived from the reference map by orthology, which does not show that the pathway is active here.
Class: Metabolism > Biosynthesis of other secondary metabolites

Reactions
  L-Tyrosine <=> 3-(4-Hydroxyphenyl)pyruvate. L-Tyrosine + 2-Oxoglutarate <=> 3-(4-Hydroxyphenyl)pyruvate + L-Glutamate (R00734, EC 2.6.1.1, 2.6.1.9). Catalysed by histidinol-phosphate aminotransferase: HisC (EGYY_20070); aspartate aminotransferase: EGYY_02660.
  Prephenate => 3-(4-Hydroxyphenyl)pyruvate. Prephenate + NAD+ <=> 3-(4-Hydroxyphenyl)pyruvate + CO2 + NADH + H+ (R01728, EC 1.3.1.12). Catalysed by prephenate dehydrogenase: EGYY_17670.

Compounds on the reference map, across all species
L-Tyrosine; L-Proline; Prephenate; 3-(4-Hydroxyphenyl)pyruvate; Coumermycin A1; Novobiocin; Clorobiocin; 3-Dimethylallyl-4-hydroxyphenylpyruvate; 3-Dimethylallyl-4-hydroxymandelic acid; 3-Dimethylallyl-4-hydroxybenzoate; 3-Dimethylallyl-4-hydroxybenzaldehyde; 3-Dimethylallyl-beta-hydroxy-L-tyrosyl-[pcp]; L-Tyrosyl-[pcp]; beta-Hydroxy-L-tyrosyl-[pcp]; beta-Keto-L-tyrosyl-[pcp]; 2-Hydroxy-beta-keto-L-tyrosyl-[pcp]; 3-Amino-4,7-dihydroxycoumarin; 3-Amino-4,7-dihydroxy-8-chlorocoumarin; L-Prolyl-[pcp]; Chlorobiocic acid; Novclobiocin 105; Novclobiocin 104; Novobiocic acid; Demethyldecarbamoylnovobiocin; Decarbamoylnovobiocin; 3-Methylpyrrole-2,4-dicarboxylic acid; Coumermic acid; Coumermycin D; dTDP-5-dimethyl-L-lyxose; Pyrrole-2-carbonyl-[pcp]; 8-Demethylnovobiocic acid; 5-[[(4,7-Dihydroxy-2-oxo-2H-1-benzopyran-3-yl)amino]carbonyl]-4-methyl-1H-pyrrole-3-carboxylate

Related pathways
  Arginine and proline metabolism; Phenylalanine, tyrosine and tryptophan biosynthesis; Polyketide sugar unit biosynthesis
